A KEGG organism pathway
Organism: Cutibacterium avidum (Prokaryotes > Bacteria > Actinomycetota > Cutibacterium)
Projected from a reference pathway through KEGG orthologs, so not all of it need apply to this organism.

Reaction sequence 1
1. Starch => D-Glucose 1-phosphate. Starch + Orthophosphate <=> Amylose + D-Glucose 1-phosphate (R02111, EC 2.4.1.1). Catalysed by glycogen phosphorylase: PALO_10170; 4-alpha-glucanotransferase: PALO_02530; glycogen debranching enzyme: PALO_05360.
2. D-Glucose 1-phosphate <=> D-Glucose 6-phosphate (R08639, EC 5.4.2.2). Catalysed by phosphoglucomutase: PALO_05410.

Reaction sequence 2 (genes listed for only part of it)
1. D-Glucose 1-phosphate => ADP-glucose. ATP + D-Glucose 1-phosphate <=> Diphosphate + ADP-glucose (R00948, EC 2.7.7.27). Catalysed by glucose-1-phosphate adenylyltransferase: glgC (PALO_07610).
2. ADP-glucose => Amylose. Reaction R02421. No gene is listed for this step.
3. Amylose <=> Starch (R02110, EC 2.4.1.18). Catalysed by 1,4-alpha-glucan branching enzyme: PALO_05380, PALO_11360.
4. Starch => Maltodextrin. Reaction R11261. No gene is listed for this step.
5. Maltodextrin <=> 1-alpha-D-[(1->4)-alpha-D-Glucosyl](n-1)-alpha-D-glucopyranoside (R01824, EC 5.4.99.15). Catalysed by (1->4)-alpha-D-glucan 1-alpha-D-glucosylmutase: PALO_09550.
6. 1-alpha-D-[(1->4)-alpha-D-Glucosyl](n-1)-alpha-D-glucopyranoside => alpha,alpha-Trehalose. 1-alpha-D-[(1->4)-alpha-D-Glucosyl](n-1)-alpha-D-glucopyranoside + H2O <=> alpha,alpha-Trehalose + Maltodextrin (R11256, EC 3.2.1.141). Catalysed by maltooligosyltrehalose trehalohydrolase: PALO_09555.

Further reactions
- D-Glucose 1-phosphate => UDP-glucose. UTP + D-Glucose 1-phosphate <=> Diphosphate + UDP-glucose (R00289, EC 2.7.7.9). Catalysed by UTP--glucose-1-phosphate uridylyltransferase: PALO_08300.
- D-Glucose => D-Glucose 6-phosphate. ATP + D-Glucose <=> ADP + D-Glucose 6-phosphate (R00299, EC 2.7.1.2). Catalysed by glucokinase: PALO_07210.
- alpha,alpha-Trehalose => D-Glucose + beta-D-Glucose 1-phosphate. alpha,alpha-Trehalose + Orthophosphate <=> D-Glucose + beta-D-Glucose 1-phosphate (R02727, EC 2.4.1.64). Catalysed by alpha,alpha-trehalose phosphorylase: PALO_05395.
- D-Glucose 6-phosphate <=> D-Fructose 6-phosphate (R00771, EC 5.3.1.9). Catalysed by glucose-6-phosphate isomerase: pgi (PALO_00430).
- UDP-glucose + D-Glucose 6-phosphate => alpha,alpha'-Trehalose 6-phosphate. UDP-glucose + alpha-D-Glucose 6-phosphate <=> UDP + alpha,alpha'-Trehalose 6-phosphate (R02737, EC 2.4.1.15). Catalysed by trehalose 6-phosphate synthase: PALO_06250.
- alpha,alpha'-Trehalose 6-phosphate => alpha,alpha-Trehalose. alpha,alpha'-Trehalose 6-phosphate + H2O <=> alpha,alpha-Trehalose + Orthophosphate (R02778, EC 3.1.3.12). Catalysed by trehalose 6-phosphate phosphatase: PALO_06245.
- alpha,alpha-Trehalose => alpha,alpha'-Trehalose 6-phosphate. alpha,alpha-Trehalose + Protein N(pi)-phospho-L-histidine <=> alpha,alpha'-Trehalose 6-phosphate + Protein histidine (R02780, EC 2.7.1.201). Catalysed by sugar PTS system EIIA component: PALO_07385, PALO_09080.
- D-Glucose 1-phosphate + ADP-glucose => alpha-Maltose 1-phosphate. ADP-glucose + D-Glucose 1-phosphate <=> ADP + alpha-Maltose 1-phosphate (R11530, EC 2.4.1.342). Catalysed by alpha-maltose-1-phosphate synthase: PALO_07615.
- alpha-Maltose 1-phosphate => Amylose. alpha-Maltose 1-phosphate + Amylose(n) <=> Orthophosphate + Amylose(n+2) (R09994, EC 2.4.99.16). Catalysed by starch synthase (maltosyl-transferring): PALO_05365.
- Cellobiose => D-Glucose. Cellobiose + H2O <=> 2 D-Glucose (R00306, EC 3.2.1.21). Catalysed by beta-glucosidase: PALO_06090.
- 6-Phospho-beta-D-glucosyl-(1,4)-D-glucose => D-Glucose 6-phosphate + D-Glucose. 6-Phospho-beta-D-glucosyl-(1,4)-D-glucose + H2O <=> D-Glucose + D-Glucose 6-phosphate (R00839, EC 3.2.1.86). Catalysed by 6-phospho-beta-glucosidase: PALO_10255.
- Cellodextrin => Cellobiose + D-Glucose. Cellodextrin + (n-2) H2O <=> (n-2) D-Glucose + Cellobiose (R02887, EC 3.2.1.21). Catalysed by beta-glucosidase: PALO_06090.
- Starch <=> Dextrin + Maltose (R02112, EC 3.2.1.1, 3.2.1.133). Catalysed by cyclomaltodextrinase / maltogenic alpha-amylase / neopullulanase: PALO_07780; maltose alpha-D-glucosyltransferase / alpha-amylase: PALO_05370.
- Maltose => D-Glucose. Maltose + H2O <=> 2 D-Glucose (R00028, EC 3.2.1.20). Catalysed by alpha-glucosidase: PALO_03020.
- Maltose <=> alpha,alpha-Trehalose (R01557, EC 5.4.99.16). Catalysed by maltose alpha-D-glucosyltransferase / alpha-amylase: PALO_05370.
- Maltose => Maltose 6'-phosphate. Protein N(pi)-phospho-L-histidine + Maltose <=> Protein histidine + Maltose 6'-phosphate (R04111, EC 2.7.1.208). Catalysed by sugar PTS system EIIA component: PALO_07385, PALO_09080.
- Maltose => D-Glucose + Amylose. Amylose + n D-Glucose <=> n Maltose (R05196, EC 2.4.1.25). Catalysed by 4-alpha-glucanotransferase: PALO_02530.
- Maltose => alpha-Maltose 1-phosphate. ATP + Maltose <=> ADP + alpha-Maltose 1-phosphate (R09945, EC 2.7.1.175). Catalysed by maltokinase: PALO_05375.
- Cyclomaltodextrin => Maltodextrin. Cyclomaltodextrin + H2O <=> Maltodextrin (R03122, EC 3.2.1.54). Catalysed by cyclomaltodextrinase / maltogenic alpha-amylase / neopullulanase: PALO_07780.
- Maltodextrin => Maltose. Maltodextrin + H2O <=> Maltose (R11262, EC 3.2.1.1, 3.2.1.133). Catalysed by cyclomaltodextrinase / maltogenic alpha-amylase / neopullulanase: PALO_07780; maltose alpha-D-glucosyltransferase / alpha-amylase: PALO_05370.
- Sucrose => D-Glucose + D-Fructose. Sucrose + H2O <=> D-Fructose + D-Glucose (R00801, EC 3.2.1.20). Catalysed by alpha-glucosidase: PALO_03020.
- D-Fructose => D-Fructose 6-phosphate. ATP + D-Fructose <=> ADP + D-Fructose 6-phosphate (R00760, EC 2.7.1.4). Catalysed by fructokinase: PALO_10975.
- Sucrose => D-Fructose + Amylose. Sucrose + Amylose <=> D-Fructose + Amylose (R01823, EC 2.4.1.4). Catalysed by amylosucrase: PALO_06565.
- beta-D-Glucoside => D-Glucose. beta-D-Glucoside + H2O <=> D-Glucose + ROH (R03527, EC 3.2.1.21). Catalysed by beta-glucosidase: PALO_06090.

Compounds on the reference map, across all species
UDP-glucose; D-Glucose; D-Fructose 6-phosphate; Sucrose; D-Glucose 6-phosphate; D-Fructose; D-Glucose 1-phosphate; Cellobiose; Maltose; Isomaltose; Starch; Dextran; GDP-glucose; ADP-glucose; CDP-glucose; beta-D-Glucose 1-phosphate; alpha,alpha'-Trehalose 6-phosphate; Amylose; Dextrin; Cellulose; beta-D-Glucoside; 1,3-beta-D-Glucan; Cyclomaltodextrin; alpha,alpha-Trehalose; alpha-D-Glucose 1,6-bisphosphate; Levanbiose; Cellodextrin; Maltodextrin; Sucrose 6'-phosphate; Maltose 6'-phosphate; (2,1-beta-D-Fructosyl)n; 6-Phospho-beta-D-glucosyl-(1,4)-D-glucose; 3-Ketosucrose; Levan; 1-alpha-D-[(1->4)-alpha-D-Glucosyl](n-1)-alpha-D-glucopyranoside; Sucrose 6-phosphate; alpha-Maltose 1-phosphate

Name of this pathway: Starch and sucrose metabolism - Cutibacterium avidum
KEGG pathway pra00500
Class: Metabolism > Carbohydrate metabolism

Modules complete in this genome
- Glycogen degradation, glycogen => glucose-6P (M00855)

Related pathways
- Glycolysis / Gluconeogenesis; Mycolic acid biosynthesis; Amino sugar and nucleotide sugar metabolism
